Organism: Flagellimonas alvinocaridis. Proteins placed by automatic annotation (unreviewed entries).

Member: glycine hydroxymethyltransferase (EC 2.1.2.1). Genes: glyA (EZV76_09350, A0A4S8RMJ4)
  (6R)-5,10-methylene-5,6,7,8-tetrahydrofolate + glycine + H2O = (6S)-5,6,7,8-tetrahydrofolate + L-serine [RHEA:15481]
Member: methylenetetrahydrofolate reductase (NADH) (EC 1.5.1.54); methylenetetrahydrofolate reductase [NAD(P)H] (EC 1.5.1.20). Genes: metF (EZV76_10605, A0A4S8RMJ1)
  (6S)-5-methyl-5,6,7,8-tetrahydrofolate + NAD(+) = (6R)-5,10-methylene-5,6,7,8-tetrahydrofolate + NADH + H(+) [RHEA:19821]
Member: methenyltetrahydrofolate cyclohydrolase (EC 3.5.4.9); methylenetetrahydrofolate dehydrogenase (NADP(+)) (EC 1.5.1.5). Genes: folD (EZV76_05755, A0A4V4HX86)
  (6R)-5,10-methenyltetrahydrofolate + H2O = (6R)-10-formyltetrahydrofolate + H(+) [RHEA:23700]
  (6R)-5,10-methylene-5,6,7,8-tetrahydrofolate + NADP(+) = (6R)-5,10-methenyltetrahydrofolate + NADPH [RHEA:22812]

Pathway: tetrahydrofolate interconversion (one-carbon metabolism) in Flagellimonas alvinocaridis.
